Sulfur relay system - Hydrogenimonas thermophila
KEGG pathway htm04122
Organism: Hydrogenimonas thermophila (Prokaryotes > Bacteria > Campylobacterota > Hydrogenimonas)
Derived from the reference map by orthology, which does not show that the pathway is active here.
Class: Genetic Information Processing > Folding, sorting and degradation

Ubiquitin and ubiquitin-like proteins (Ubls) are signalling messengers that control many cellular functions, such as cell proliferation, apoptosis, and DNA repair. It is suggested that Ub-protein modification evolved from prokaryotic sulfurtransfer systems. Molybdenum cofactor (Moco) and thiamin are sulfur-containing cofactors whose biosynthesis includes a key sulfur transfer step that uses unique sulfur carrier proteins, MoaD and ThiS. Ubiquitin, MoaD, and ThiS are all structurally related proteins whose C-termini are activated through adenylation by homologous E1-like enzymes. s2T biosynthesis may share similar chemistry with Moco and thiamin synthesis. In Saccharomyces cerevisiae, Urm1 and Uba4 function as part of a ubl protein conjugation system, though they have sequence homology to bacterial sulfur-transfer enzymes and the ability to function in sulfur transfer.

[Interactions and regulation (reference wiring, genes placed by orthology)]
RZR91_12305 [iscS] activates RZR91_00180 [TST].
RZR91_01135 [moaD] binds RZR91_09880 [moeB]/RZR91_10780 [moeZR].
RZR91_01135 [moaD] activates RZR91_01130 [MOCS2B].
RZR91_12305 [iscS] activates RZR91_09880 [moeB]/RZR91_10780 [moeZR].

[Genes]
RZR91_12305: NifS family cysteine desulfurase [K04487; EC 2.8.1.7]
RZR91_00180: rhodanese-like domain-containing protein [K01011; EC 2.8.1.1, 2.8.1.2]
RZR91_00035: 7-cyano-7-deazaguanine synthase [K00566; EC 2.8.1.13]
mnmA (RZR91_02495): tRNA 2-thiouridine(34) synthase MnmA [K00566; EC 2.8.1.13]
RZR91_01130: molybdenum cofactor biosynthesis protein MoaE [K03635; EC 2.8.1.12]
moaA (RZR91_11550): GTP 3',8-cyclase MoaA [K03639; EC 4.1.99.22]
RZR91_01135: MoaD/ThiS family protein [K03636]
RZR91_09880: ThiF family adenylyltransferase [K21029; EC 2.7.7.80]
RZR91_10780: ferredoxin-thioredoxin reductase catalytic domain-containing protein [K21147; EC 2.7.7.80, 2.7.7.-, 2.8.1.11, 2.8.1.-]
moaC (RZR91_12580): cyclic pyranopterin monophosphate synthase MoaC [K03637; EC 4.6.1.17]
mog (RZR91_08485): molybdopterin adenylyltransferase [K03831; EC 2.7.7.75]
thiS (RZR91_07025): sulfur carrier protein ThiS [K03154]
